Fructose and mannose metabolism - Nocardioides seonyuensis
KEGG pathway nsn00051
Organism: Nocardioides seonyuensis (Prokaryotes > Bacteria > Actinomycetota > Nocardioides)
Projected from a reference pathway through KEGG orthologs, so not all of it need apply to this organism.
Only part of this genome's gene assignments is listed here.
Class: Metabolism > Carbohydrate metabolism

GDP-Man biosynthesis, Fru-6P => GDP-Man (module M01000, complete in this genome):
1. D-Fructose 6-phosphate <=> D-Mannose 6-phosphate. D-Mannose 6-phosphate <=> D-Fructose 6-phosphate (R00772, EC 5.3.1.8). Catalysed by mannose-6-phosphate isomerase: EXE58_10680.
2. D-Mannose 6-phosphate <=> D-Mannose 1-phosphate (R01818, EC 5.4.2.8). Catalysed by phosphomannomutase: EXE58_12735, EXE58_13245.
3. D-Mannose 1-phosphate => GDP-mannose. GTP + D-Mannose 1-phosphate <=> Diphosphate + GDP-mannose (R00885, EC 2.7.7.13). Catalysed by mannose-1-phosphate guanylyltransferase: EXE58_13180.

Further reactions:
  GDP-mannose => GDP-4-dehydro-6-deoxy-D-mannose. GDP-mannose <=> GDP-4-dehydro-6-deoxy-D-mannose + H2O (R00888, EC 4.2.1.47). Catalysed by GDPmannose 4,6-dehydratase: EXE58_10685, gmd (EXE58_10690).
  D-Fructose => D-Fructose 6-phosphate. ATP + D-Fructose <=> ADP + D-Fructose 6-phosphate (R00760, EC 2.7.1.4). Catalysed by fructokinase: EXE58_04025.
  D-Fructose 1,6-bisphosphate => D-Fructose 6-phosphate. D-Fructose 1,6-bisphosphate + H2O <=> D-Fructose 6-phosphate + Orthophosphate (R00762, EC 3.1.3.11). Catalysed by fructose-1,6-bisphosphatase II: glpX (EXE58_02915).
  D-Fructose 6-phosphate <=> D-Fructose 1,6-bisphosphate. Diphosphate + D-Fructose 6-phosphate <=> Orthophosphate + D-Fructose 1,6-bisphosphate (R00764, EC 2.7.1.90). Catalysed by diphosphate-dependent phosphofructokinase: EXE58_00290.
  D-Fructose 1,6-bisphosphate <=> D-Glyceraldehyde 3-phosphate. D-Fructose 1,6-bisphosphate <=> Glycerone phosphate + D-Glyceraldehyde 3-phosphate (R01068, EC 4.1.2.13). Catalysed by fructose-bisphosphate aldolase, class II: fbaA (EXE58_10015).
  D-Glyceraldehyde 3-phosphate <=> Glycerone phosphate (R01015, EC 5.3.1.1). Catalysed by triosephosphate isomerase (TIM): EXE58_18180.
  D-Fructose 1-phosphate <=> Glycerone phosphate + D-Glyceraldehyde (R02568, EC 4.1.2.13). Catalysed by fructose-bisphosphate aldolase, class II: fbaA.
  D-Allose 6-phosphate <=> D-Allulose 6-phosphate (R09030, EC 5.3.1.6). Catalysed by ribose 5-phosphate isomerase B: EXE58_01775.

Modules complete in this genome:
  GDP-Man biosynthesis, Fru-6P => GDP-Man (M01000)
